Organism: Jannaschia seohaensis. Proteins placed by automatic annotation (unreviewed entries).

Member: ferredoxin:protochlorophyllide reductase (ATP-dependent) (EC 1.3.7.7). Genes: bchB (BCF38_101115, A0A2Y9A124), bchN (BCF38_101116, A0A2Y9A2A1), bchL (BCF38_101113, A0A2Y9C3K6)
  chlorophyllide a + oxidized 2[4Fe-4S]-[ferredoxin] + 2 ADP + 2 phosphate = protochlorophyllide a + reduced 2[4Fe-4S]-[ferredoxin] + 2 ATP + 2 H2O [RHEA:28202]
Member: magnesium-protoporphyrin IX monomethyl ester (oxidative) cyclase (EC 1.14.13.81). Genes: acsF (BCF38_101106, A0A2Y9A292)
  Mg-protoporphyrin IX 13-monomethyl ester + 3 NADPH + 3 O2 + 2 H(+) = 3,8-divinyl protochlorophyllide a + 3 NADP(+) + 5 H2O [RHEA:33235]

Pathway: bacteriochlorophyll biosynthesis (light-independent) (porphyrin-containing compound metabolism) in Jannaschia seohaensis.
